superpathway of scopolin and esculin biosynthesis

Organism: Oropetium thomaeum
Source: OthomaeumCyc enzyme list, placed on PMN pathways by enzyme name (computationally predicted pathway/genome database)

Reaction steps:
[phenylpropanoid biosynthesis, initial reactions]
1. L-phenylalanine => trans-cinnamate + ammonium (EC 4.3.1.25, 4.3.1.24; PHENYLALANINE-AMMONIA-LYASE-RXN)
   enzyme: phenylalanine ammonia-lyase, encoded by Oropetium_20150105_04977
2. H+ + trans-cinnamate + dioxygen + NADPH => H2O + NADP+ + 4-coumarate (EC 1.14.13.11; TRANS-CINNAMATE-4-MONOOXYGENASE-RXN)
   enzyme: cinnamate 4-hydroxylase, encoded by Oropetium_20150105_18701, Oropetium_20150105_18702, Oropetium_20150105_11163, Oropetium_20150105_05443
3. 4-coumarate => (E)-2,4-dihydroxycinnamate (EC 1; RXN-14167)
   no enzyme is linked to this step in the database
4. (E)-2,4-dihydroxycinnamate => (Z)-2,4-dihydroxycinnamate (EC 5.2; RXN-14166)
   no enzyme is linked to this step in the database
5. (Z)-2,4-dihydroxycinnamate => umbelliferone (RXN-14168)
   no enzyme is linked to this step in the database
6. umbelliferone => esculetin (RXN-14165)
   no enzyme is linked to this step in the database
7. S-adenosyl-L-methionine + esculetin => scopoletin + S-adenosyl-L-homocysteine + H+ (EC 2.1.1; RXN-13473)
   no enzyme is linked to this step in the database
8. H+ + 4-coumarate + NADPH + dioxygen => trans-caffeate + H2O + NADP+ (EC 1.14.14.96; RXN-1103)
   enzyme: 4-coumarte,NADPH:oxygen oxidoreductase (3-hydroxylating), encoded by Oropetium_20150105_18614, Oropetium_20150105_18923, Oropetium_20150105_03410
   follows step 2
9. S-adenosyl-L-methionine + trans-caffeate => H+ + ferulate + S-adenosyl-L-homocysteine (EC 2.1.1.68; RXN-1104)
   enzyme: caffeate O-methyltransferase, encoded by Oropetium_20150105_23147
10. ferulate + 2-oxoglutarate + dioxygen => (E)-6'-hydroxyferulate + succinate + CO2 (RXN-14071)
   no enzyme is linked to this step in the database
11. (E)-6'-hydroxyferulate => (Z)-6'-hydroxyferulate (EC 5.2; RXN-14070)
   no enzyme is linked to this step in the database
12. (Z)-6'-hydroxyferulate => scopoletin (RXN-14072)
   no enzyme is linked to this step in the database
13. UDP-α-D-glucose + scopoletin => H+ + scopolin + UDP (EC 2.4.1.128; SCOPOLETIN-GLUCOSYLTRANSFERASE-RXN)
   no enzyme is linked to this step in the database
   follows step 7
14. esculetin + D-glucopyranose <=> esculin + H2O (EC 2.4.1; RXN-13470)
   no enzyme is linked to this step in the database
   follows step 6

Genes (9): Oropetium_20150105_04977, Oropetium_20150105_18701, Oropetium_20150105_18702, Oropetium_20150105_11163, Oropetium_20150105_05443, Oropetium_20150105_18614, Oropetium_20150105_18923, Oropetium_20150105_03410, Oropetium_20150105_23147

Identifier: PWY-7186
Synonyms: post-harvest physiological deterioration hydroxycoumarin and hydrocycoumarin glucoside biosynthesis; PPD hydroxycoumarin and hydrocycoumarin glucoside biosynthesis
Pathway class: Coumarins Biosynthesis
Sub-pathways: phenylpropanoid biosynthesis, initial reactions

Summary (from the reference record of this pathway):
General Background In cassava, rapid post-harvest physiological deterioration (PPD) causes significant losses for farmers each year. Cassava is an important staple food crop in developing countries and serves as the second highest source of calories in sub-Saharan Africa. Unfortunately, around a quarter of the annual cassava crop can be lost due to PPD in Africa [PMID 21526968]. Therefore, efforts are underway to characterize the biochemical pathways that contribute to PPD. The formation of scopolin,scopoletin, esculin, and esculetin begins in cassava plants shortly after they are cut and there is strong evidence that scopoletin contributes to the deterioration of cassava tubers. Scopoletin (7-hydroxy-6-methoxy coumarin) is a hydroxycoumarin. It is found in a number of plant species including Arabidopsis, cassava, sweet potato, sunflower, cotton and tobacco [PMID 19004461, 18547395]. Scopoletin is thought to be involved in plant defense responses. In tobacco, accumulation of scopoletin was shown to strongly correlate with tobacco mosaic virus-induced localized acquired resistance [PMID 12060240]. Scopoletin appears to have many pharmacological effects as well, such as antidepressant [PMID 20599906], anti-arthritic [PMID 21078410],and anti-gastro-esophageal inflammatory [PMID 21163341]. It may also help to ameliorate insulin resistance [PMID 20886413] treat of hypertriglyceridemia [PMID 17786283]. In addition, it was also shown to have antitermite activity [PMID 20563628]. About This Pathway Despite the importance of this pathway for plant and human health, many details on the reactions and enzymes involved in scopolin and scopoletin biosynythesis remain unclear, and may differ between different species. The first reaction, presumably catalyzed by a phenylalanine ammonia lyase in cassava, is likely found in all species. However, the downstream reactions including hydroxylations, isomerizations, etc., are generally less-well characterized and likely less conserved. For instance, genetic and biochemical evidence in Arabidopsis support the conclusion that in this species scopoletin is derived from feruloyl-CoA, not ferulate [PMID 18547395], as shown in the scopoletin biosynthesis parthway. However, experiments carried out using isotopically labeled substrates did not reveal a CoA dependence for scopolin biosynthesis in cassava as depicted in this pathway [PMID 19004461]. At least three different biosynthetic routes for scopolin have been suggested [PMID 19004461] however, isotopic feeding experiments reveal that the dominant pathway for scopolin biosynthesis proceeds through ferulate. In contrast, esculetin and esculin are primarily made via 2'4'-dihydroxycinnamate. Only a small amount of esculetin is methylated to form scopoletin in Manihot esculenta [PMID 19004461].
